Oxidoreductases: acting on other nitrogenous compounds as donors (EC 1.7) in the metabolic network seed_Seed198094_1 of Bacillus anthracis

- Nitrite reductase (NAD(P)H) (rxn00569): nitrite + 3 NADPH + 5 H(+) => 3 NADP(+) + NH4(+) + 2 H2O [cytoplasm]. Genes: peg.1971 and peg.1972. EC 1.7.1.4
- NIRBD-RXN.c (rxn00568): nitrite + 3 NADH + 5 H(+) => 3 NAD(+) + NH4(+) + 2 H2O [cytoplasm]. Genes: peg.1971 and peg.1972. EC 1.7.1.15, 1.7.1.4
- Ferrocytochrome-c:oxygen oxidoreductase (rxn00058): 4 Cytochrome c3 + 2 H2O <=> 4 Cytochrome c2 + O2 [cytoplasm]. Genes: peg.3817 and peg.3818 and peg.3819 and peg.3820. EC 1.7.2.1
- inosine-5'-phosphate:NADP+ oxidoreductase (aminating) (rxn00837): GMP + NADPH + 2 H(+) => IMP + NADP(+) + NH4(+) [cytoplasm]. Genes: peg.5279. EC 1.7.1.7
